MapMan bin: Vesicle trafficking > exocytic trafficking > Exocyst complex > component EXO84
Species: Medicago truncatula
Database: MapMan bin assignment (PLAZA 5.0)
Identifier: 22.5.1.8
Parent bin: Vesicle trafficking > exocytic trafficking > Exocyst complex

Genes assigned to this bin (5):
- Medtr6g045363
- Medtr1g069620
- Medtr1g111120
- Medtr4g083940
- Medtr4g005930
